Organism: Chryseobacterium elymi. Proteins placed by automatic annotation (unreviewed entries).

Sub-pathway: UMP from uridine
Step 1 of 1: uridine/cytidine kinase (EC 2.7.1.48). Genes: DRF60_13500 (A0A3D9DEH1)
  uridine + ATP = UMP + ADP + H(+) [RHEA:16825]
  cytidine + ATP = CMP + ADP + H(+) [RHEA:24674]

Pathway: UMP biosynthesis via salvage pathway (pyrimidine metabolism) in Chryseobacterium elymi.
